L-tyrosine biosynthesis III in Schizocladia ischiensis
Subsystem of phaeogem Schizocladia ischiensis, a genome-scale metabolic model of Schizocladia ischiensis. It holds 3 reactions and 6 genes.

reaction | equation | compartment | EC | gene rule | PMID
Chorismate pyruvatemutase | chorismate ⇌ prephenate | cytosol | - | (predicted_gene_225313_vs_S-ischiensis_contig2) or (predicted_D_dudresnayi_contig4188_18048_1_vs_S-ischiensis_contig2) or (predicted_F_distichus_contig167986_4791_1_vs_S-ischiensis_contig2) or (predicted_S_dermatodea_contig13550_2059_1_vs_S-ischiensis_contig2) or (predicted_C_tenellus_contig377_2_2_vs_S-ischiensis_contig2) | -
L-Aspartate:2-oxoglutarate aminotransferase | L-arogenate + oxaloacetate ⇌ prephenate + L-aspartate | cytosol | - | S_ischiensis_contig24_7459_1 | -
L-arogenate:2-oxoglutarate aminotransferase | L-arogenate + 2-oxoglutarate ⇌ prephenate + L-glutamate | cytosol | - | S_ischiensis_contig24_7459_1 | -